Glycolate biosynthesis in Bradyrhizobium cytisi

Class: Organic acid metabolism. Proteins placed by automatic annotation (unreviewed entries).

Sub-pathway: glycolate from 2-phosphoglycolate
Step 1 of 1: phosphoglycolate phosphatase (EC 3.1.3.18). Genes: FXB38_22555 (A0A5S4WJZ3)
  2-phosphoglycolate + H2O = glycolate + phosphate [RHEA:14369]
